Organism: Olea europaea
Source: MapMan bin assignment (PLAZA 5.0)

Factor (2):
Oeu000378.3, Oeu013437.1

Factor (1):
Oeu019844.1

Factor (2):
Oeu000555.1, Oeu017876.2

Factor (2):
Oeu011782.1, Oeu023527.1

Factor (1):
Oeu038858.2

MapMan bin: Photosynthesis > photophosphorylation > photosystem I > assembly and maintenance
Identifier: 1.1.4.3
Parent bin: Photosynthesis > photophosphorylation > photosystem I
Child terms with annotated genes: Photosynthesis > photophosphorylation > photosystem I > assembly and maintenance > assembly factor (HCF101) (2); Photosynthesis > photophosphorylation > photosystem I > assembly and maintenance > assembly factor (PPD1) (1); Photosynthesis > photophosphorylation > photosystem I > assembly and maintenance > assembly factor (PYG7) (2); Photosynthesis > photophosphorylation > photosystem I > assembly and maintenance > assembly factor (Y3IP1) (2); Photosynthesis > photophosphorylation > photosystem I > assembly and maintenance > assembly factor (PSA2) (1)
